Pathway: Nucleotide excision repair - Siansivirga zeaxanthinifaciens
KEGG pathway sze03420
Organism: Siansivirga zeaxanthinifaciens (Prokaryotes > Bacteria > Bacteroidota > Siansivirga)
Genes are placed on KEGG's reference pathway by orthology. The organism may not use every step.
Class: Genetic Information Processing > Replication and repair

Nucleotide excision repair (NER) is a mechanism to recognize and repair bulky DNA damage caused by compounds, environmental carcinogens, and exposure to UV-light. In humans hereditary defects in the NER pathway are linked to at least three diseases: xeroderma pigmentosum (XP), Cockayne syndrome (CS), and trichothiodystrophy (TTD). The repair of damaged DNA involves at least 30 polypeptides within two different sub-pathways of NER known as transcription-coupled repair (TCR-NER) and global genome repair (GGR-NER). TCR refers to the expedited repair of lesions located in the actively transcribed strand of genes by RNA polymerase II (RNAP II). In GGR-NER the first step of damage recognition involves XPC-hHR23B complex together with XPE complex (in prokaryotes, uvrAB complex). The following steps of GGR-NER and TCR-NER are similar.

Genes:
AW14_02715: excinuclease ABC subunit C [K03703]
AW14_03035: transcription-repair coupling factor [K03723; EC 5.6.2.4]
AW14_05295: DNA polymerase I [K02335; EC 2.7.7.7]
AW14_11555: ATP-dependent DNA helicase [K03657; EC 5.6.2.4]
AW14_12190: excinuclease ABC subunit A [K03701]
AW14_12335: excinuclease ABC subunit A [K03701]
AW14_13880: DNA ligase [K01972; EC 6.5.1.2]
AW14_14285: excinuclease ABC subunit B [K03702]

Related pathways:
RNA polymerase
